Regulon: Mapoly0034s0029 targets
Species: Marchantia polymorpha
Database: PlantRegMap
Family: ERF
Method: promoter scan with the factor's binding motif, no further support

Genes with the motif in their promoter (591):
Mapoly0151s0010, Mapoly0042s0001, Mapoly0128s0033, Mapoly0030s0149, Mapoly0047s0023, Mapoly0057s0095, Mapoly0005s0084, Mapoly0170s0003, Mapoly0141s0031, Mapoly0006s0196, Mapoly0001s0033, Mapoly0068s0071, Mapoly0086s0017, Mapoly0048s0083, Mapoly0111s0035, Mapoly0054s0111, Mapoly0051s0027, Mapoly0151s0035, Mapoly0081s0028, Mapoly0033s0061, Mapoly0033s0094, Mapoly0021s0011, Mapoly0057s0060, Mapoly0067s0022, Mapoly0045s0062,
Mapoly0128s0034, Mapoly0221s0002, Mapoly0029s0053, Mapoly0076s0019, Mapoly0152s0028, Mapoly0049s0057, Mapoly0101s0038, Mapoly0050s0032, Mapoly0006s0228, Mapoly0034s0038, Mapoly0009s0114, Mapoly0087s0017, Mapoly0035s0059, Mapoly0119s0042, Mapoly0066s0009, Mapoly0004s0205, Mapoly0003s0307, Mapoly0012s0156, Mapoly0056s0059, Mapoly0020s0051, Mapoly0158s0009, Mapoly0055s0004, Mapoly0056s0041, Mapoly0252s0006, Mapoly0006s0294,
Mapoly0008s0256, Mapoly0128s0023, Mapoly0007s0109, Mapoly0046s0063, Mapoly0052s0118, Mapoly0002s0323, Mapoly0031s0059, Mapoly0136s0025, Mapoly0009s0164, Mapoly0190s0016, Mapoly0094s0024, Mapoly0102s0023, Mapoly0009s0212, Mapoly0294s0001, Mapoly0041s0012, Mapoly0023s0151, Mapoly0020s0104, Mapoly0049s0108, Mapoly0158s0019, Mapoly0124s0027, Mapoly0078s0017, Mapoly0133s0041, Mapoly0007s0234, Mapoly0027s0070, Mapoly0008s0107,
Mapoly0203s0013, Mapoly0094s0018, Mapoly0005s0072, Mapoly0189s0007, Mapoly0078s0045, Mapoly0056s0111, Mapoly0036s0096, Mapoly0151s0037, Mapoly0071s0065, Mapoly0045s0080, Mapoly0026s0029, Mapoly0027s0095, Mapoly0052s0024, Mapoly0088s0090, Mapoly0162s0006, Mapoly0077s0033, Mapoly0151s0007, Mapoly0091s0074, Mapoly0111s0058, Mapoly0039s0026, Mapoly0132s0045, Mapoly0023s0136, Mapoly0128s0014, Mapoly0039s0003, Mapoly0005s0066,
Mapoly0077s0030, Mapoly0070s0010, Mapoly0113s0004, Mapoly0103s0033, Mapoly0110s0007, Mapoly0074s0047, Mapoly0005s0207, Mapoly0027s0030, Mapoly0062s0104, Mapoly0076s0092, Mapoly0008s0248, Mapoly0076s0089, Mapoly0056s0113, Mapoly0001s0505, Mapoly0010s0193, Mapoly0070s0066, MapolyY_A0053, Mapoly0072s0098, Mapoly0001s0408, Mapoly0039s0004, Mapoly0054s0097, Mapoly0013s0006, Mapoly0101s0056, Mapoly0124s0047, Mapoly0069s0028,
Mapoly0009s0235, Mapoly0062s0008, Mapoly0012s0123, Mapoly0115s0001, Mapoly0008s0217, Mapoly0087s0018, Mapoly0030s0094, Mapoly0035s0016, Mapoly0038s0074, Mapoly0060s0017, Mapoly0049s0024, Mapoly0006s0054, Mapoly0029s0065, Mapoly0031s0041, Mapoly0001s0112, Mapoly0005s0293, Mapoly0090s0040, Mapoly0024s0031, Mapoly0075s0056, Mapoly0007s0009, Mapoly4414s0001, Mapoly0008s0231, Mapoly0172s0012, Mapoly0001s0245, Mapoly0026s0065,
Mapoly0002s0070, Mapoly0130s0009, Mapoly0015s0020, Mapoly0183s0022, Mapoly0013s0107, Mapoly0184s0008, Mapoly0011s0166, Mapoly0036s0078, Mapoly0187s0006, Mapoly0067s0021, Mapoly0048s0036, Mapoly0069s0010, Mapoly0091s0084, Mapoly0007s0149, Mapoly0115s0054, Mapoly0191s0001, Mapoly0207s0007, Mapoly0004s0252, Mapoly0027s0150, Mapoly0156s0019, Mapoly0041s0010, Mapoly0027s0071, Mapoly0150s0019, Mapoly0023s0097, Mapoly0043s0130,
Mapoly0052s0042, Mapoly0154s0047, Mapoly0040s0098, Mapoly0020s0046, Mapoly0128s0030, Mapoly0132s0025, Mapoly0021s0142, Mapoly0011s0099, Mapoly0024s0136, Mapoly0065s0042, Mapoly0005s0027, Mapoly0119s0041, Mapoly0123s0014, Mapoly0011s0038, Mapoly2364s0001, Mapoly0049s0088, Mapoly0183s0007, Mapoly0028s0020, Mapoly0024s0065, Mapoly0043s0031, Mapoly0001s0200, Mapoly0052s0129, Mapoly0071s0053, Mapoly0056s0104, Mapoly0037s0032,
Mapoly0001s0427, Mapoly0043s0106, Mapoly0008s0024, Mapoly0015s0123, Mapoly0811s0002, Mapoly0035s0129, Mapoly0036s0147, Mapoly0004s0206, Mapoly0036s0091, Mapoly0093s0040, Mapoly0111s0015, Mapoly0037s0147, Mapoly0077s0031, Mapoly0101s0058, Mapoly0133s0039, Mapoly0044s0088, Mapoly0168s0015, Mapoly0189s0003, Mapoly0094s0054, Mapoly0026s0096, Mapoly0045s0141, Mapoly0074s0065, Mapoly0044s0036, Mapoly0077s0028, Mapoly0065s0073,
Mapoly0085s0104, Mapoly0086s0085, Mapoly0002s0045, Mapoly0080s0077, Mapoly0056s0112, Mapoly0007s0162, Mapoly0049s0028, Mapoly0066s0008, Mapoly0038s0041, Mapoly0058s0024, Mapoly0032s0007, Mapoly0173s0021, Mapoly0079s0069, Mapoly0069s0085, Mapoly0195s0002, Mapoly0002s0162, Mapoly0129s0023, Mapoly0095s0059, Mapoly0004s0142, Mapoly0074s0075, Mapoly0014s0011, Mapoly0053s0025, Mapoly0060s0038, Mapoly0001s0349, Mapoly0072s0019,
Mapoly0987s0001, Mapoly0032s0030, Mapoly0047s0118, Mapoly0008s0176, Mapoly0029s0055, Mapoly0002s0239, Mapoly0022s0095, Mapoly0113s0044, Mapoly0094s0005, Mapoly0185s0017, Mapoly0002s0244, Mapoly0316s0001, Mapoly0001s0348, Mapoly0011s0098, Mapoly0002s0142, Mapoly0088s0066, Mapoly0036s0090, Mapoly0006s0049, Mapoly0109s0057, Mapoly0030s0051, Mapoly0044s0046, Mapoly0007s0260, Mapoly0155s0021, Mapoly0007s0024, Mapoly0005s0113,
Mapoly0128s0035, Mapoly0129s0020, Mapoly0043s0121, Mapoly0041s0009, Mapoly0022s0128, Mapoly0061s0138, Mapoly0004s0241, Mapoly0028s0091, Mapoly0183s0008, Mapoly0010s0147, Mapoly0109s0027, Mapoly0001s0260, Mapoly0093s0022, Mapoly0170s0033, Mapoly0043s0082, Mapoly0059s0046, Mapoly0081s0064, Mapoly0128s0020, Mapoly0012s0036, Mapoly0012s0165, Mapoly0001s0325, Mapoly0014s0123, Mapoly0159s0023, Mapoly0024s0142, Mapoly0025s0078,
Mapoly0037s0024, Mapoly0007s0062, Mapoly0079s0065, Mapoly0023s0057, Mapoly0031s0104, Mapoly0012s0131, Mapoly0182s0009, Mapoly0036s0087, Mapoly0159s0027, Mapoly0016s0103, Mapoly0005s0165, Mapoly0058s0014, Mapoly0108s0049, Mapoly0007s0244, Mapoly0054s0108, Mapoly0014s0189, Mapoly0020s0065, Mapoly0074s0029, Mapoly0021s0043, Mapoly0015s0093, Mapoly0138s0002, Mapoly0006s0267, Mapoly0062s0027, Mapoly0112s0059, Mapoly0036s0095,
Mapoly0028s0044, Mapoly0073s0015, Mapoly0982s0001, Mapoly0006s0008, Mapoly0146s0017, Mapoly0200s0005, Mapoly0028s0007, Mapoly0058s0048, Mapoly0032s0130, Mapoly0026s0009, Mapoly0013s0069, Mapoly0070s0048, Mapoly0090s0006, Mapoly0061s0131, Mapoly0154s0033, Mapoly0113s0041, Mapoly0005s0223, Mapoly0004s0157, Mapoly0044s0035, Mapoly0011s0141, Mapoly0029s0142, Mapoly0014s0156, Mapoly0062s0022, Mapoly0027s0014, Mapoly0037s0148,
Mapoly0245s0002, Mapoly0045s0107, Mapoly0025s0082, Mapoly0171s0025, Mapoly0005s0082, Mapoly0006s0181, Mapoly0080s0045, Mapoly0001s0069, Mapoly0044s0125, Mapoly0056s0060, Mapoly0032s0091, Mapoly0009s0096, Mapoly0079s0057, Mapoly0001s0232, Mapoly0044s0087, Mapoly0056s0021, Mapoly0068s0090, Mapoly0047s0034, Mapoly0012s0109, Mapoly0076s0085, Mapoly0143s0030, Mapoly0003s0208, Mapoly0026s0036, Mapoly0065s0068, Mapoly0050s0085,
Mapoly0028s0106, Mapoly0077s0027, Mapoly0004s0275, Mapoly0041s0111, Mapoly0025s0067, Mapoly0083s0023, Mapoly0004s0102, Mapoly0088s0018, Mapoly0103s0078, Mapoly0010s0200, Mapoly0061s0047, Mapoly0126s0019, Mapoly0036s0144, Mapoly0003s0270, Mapoly0057s0068, Mapoly0054s0093, Mapoly0073s0034, Mapoly0002s0024, Mapoly1100s0002, Mapoly0079s0039, Mapoly0001s0346, Mapoly0016s0142, Mapoly0049s0126, Mapoly0027s0027, Mapoly0006s0141,
Mapoly0138s0009, Mapoly0106s0020, Mapoly0047s0111, Mapoly0006s0290, Mapoly0159s0024, Mapoly0129s0050, Mapoly0022s0145, Mapoly0060s0008, Mapoly0159s0016, Mapoly0050s0111, Mapoly0191s0009, Mapoly0068s0007, Mapoly0082s0022, Mapoly0098s0017, Mapoly0187s0008, Mapoly0072s0070, Mapoly0031s0068, Mapoly0075s0081, Mapoly0008s0023, Mapoly0065s0021, Mapoly0039s0027, Mapoly0021s0095, Mapoly0190s0007, Mapoly0003s0086, Mapoly0013s0133,
Mapoly0001s0462, Mapoly0006s0229, Mapoly0001s0326, Mapoly0005s0002, Mapoly0019s0134, Mapoly0030s0103, Mapoly0114s0019, Mapoly0047s0047, Mapoly0152s0033, Mapoly0023s0059, Mapoly0036s0094, Mapoly0015s0180, Mapoly0191s0012, Mapoly0103s0047, Mapoly0056s0066, Mapoly0088s0062, Mapoly1710s0002, Mapoly0127s0042, Mapoly0209s0003, Mapoly0365s0002, Mapoly0032s0104, Mapoly0001s0002, Mapoly0123s0023, Mapoly0081s0055, Mapoly0077s0057,
Mapoly0152s0023, Mapoly0093s0038, Mapoly0061s0140, Mapoly0026s0098, Mapoly0061s0137, Mapoly0002s0248, Mapoly0093s0049, Mapoly0005s0272, Mapoly0132s0053, MapolyY_A0017, Mapoly0022s0074, Mapoly0032s0024, Mapoly0023s0067, Mapoly0027s0092, Mapoly0009s0234, Mapoly0025s0016, Mapoly0007s0282, Mapoly0014s0103, Mapoly0059s0031, Mapoly0029s0095, Mapoly0078s0030, Mapoly0023s0047, Mapoly0124s0028, Mapoly0044s0095, Mapoly0051s0102,
Mapoly0050s0122, Mapoly0170s0032, Mapoly0088s0027, Mapoly0259s0004, Mapoly0082s0047, Mapoly0166s0025, Mapoly0041s0151, Mapoly0041s0116, Mapoly0060s0069, Mapoly0040s0090, Mapoly2755s0001, Mapoly1635s0001, Mapoly0153s0010, Mapoly0015s0145, Mapoly0136s0011, Mapoly0002s0158, Mapoly0091s0026, Mapoly0027s0054, Mapoly0056s0067, Mapoly0080s0082, Mapoly0047s0033, Mapoly0182s0021, Mapoly0013s0080, Mapoly0088s0031, Mapoly0024s0091,
Mapoly0071s0064, Mapoly0182s0010, Mapoly0044s0023, Mapoly0042s0011, Mapoly0015s0043, Mapoly0106s0030, Mapoly0004s0137, Mapoly0191s0013, Mapoly0063s0084, Mapoly0052s0112, Mapoly0076s0050, Mapoly0008s0253, Mapoly0025s0079, Mapoly0132s0024, Mapoly0057s0112, Mapoly0087s0057, Mapoly0004s0236, Mapoly0099s0006, Mapoly0133s0040, Mapoly0166s0014, Mapoly0083s0072, Mapoly0027s0060, Mapoly0032s0072, Mapoly0008s0259, MapolyY_B0042,
Mapoly0133s0032, Mapoly0049s0023, Mapoly0108s0009, Mapoly0138s0011, Mapoly0949s0001, Mapoly0182s0020, Mapoly0056s0031, Mapoly0061s0068, Mapoly0200s0004, Mapoly0214s0002, Mapoly0003s0277, Mapoly0119s0050, Mapoly0068s0061, Mapoly0024s0002, Mapoly0057s0035, Mapoly0032s0167, Mapoly0182s0011, Mapoly0116s0055, Mapoly0065s0034, Mapoly0001s0109, Mapoly0001s0368, Mapoly0002s0084, Mapoly0055s0091, Mapoly0004s0136, Mapoly0159s0029,
Mapoly0007s0111, Mapoly0226s0007, Mapoly0004s0141, Mapoly0032s0017, Mapoly0014s0061, Mapoly0015s0072, Mapoly0001s0231, Mapoly0069s0007, Mapoly0183s0015, Mapoly0100s0063, Mapoly0161s0026, Mapoly0104s0010, Mapoly0027s0179, Mapoly0061s0046, Mapoly0012s0203, Mapoly0061s0038, Mapoly0025s0092, Mapoly0133s0026, Mapoly0014s0017, Mapoly0002s0127, Mapoly0012s0149, Mapoly0121s0031, Mapoly0002s0290, Mapoly0015s0058, Mapoly0012s0115,
Mapoly0067s0071, Mapoly0118s0022, Mapoly0097s0018, Mapoly0052s0044, Mapoly0063s0031, Mapoly0033s0110, Mapoly0025s0069, Mapoly0001s0227, Mapoly0041s0077, Mapoly0005s0102, Mapoly0011s0139, Mapoly1100s0003, Mapoly0057s0097, Mapoly0037s0132, Mapoly0001s0522, Mapoly0015s0147
